Organism: Carica papaya
Source: PlantRegMap
Method: promoter scan with the factor's binding motif, no further support

Genes with the motif in their promoter (78):
evm.TU.contig_34573, evm.TU.contig_34800, evm.TU.contig_36982, evm.TU.contig_39004, evm.TU.contig_41422, evm.TU.contig_41619, evm.TU.contig_43161, evm.TU.supercontig_104.105, evm.TU.supercontig_107.50, evm.TU.supercontig_107.80, evm.TU.supercontig_11.43, evm.TU.supercontig_110.35, evm.TU.supercontig_116.68, evm.TU.supercontig_118.13, evm.TU.supercontig_118.14, evm.TU.supercontig_118.27, evm.TU.supercontig_13.24, evm.TU.supercontig_13.241, evm.TU.supercontig_13.248, evm.TU.supercontig_13.271, evm.TU.supercontig_130.45, evm.TU.supercontig_140.25, evm.TU.supercontig_165.8, evm.TU.supercontig_1695.1, evm.TU.supercontig_180.12,
evm.TU.supercontig_182.27, evm.TU.supercontig_184.15, evm.TU.supercontig_190.10, evm.TU.supercontig_192.19, evm.TU.supercontig_2.87, evm.TU.supercontig_20.175, evm.TU.supercontig_21.153, evm.TU.supercontig_211.3, evm.TU.supercontig_217.4, evm.TU.supercontig_2306.1, evm.TU.supercontig_2355.1, evm.TU.supercontig_25.127, evm.TU.supercontig_25.81, evm.TU.supercontig_28.45, evm.TU.supercontig_295.2, evm.TU.supercontig_3.195, evm.TU.supercontig_3.391, evm.TU.supercontig_3.428, evm.TU.supercontig_3.429, evm.TU.supercontig_30.137, evm.TU.supercontig_31.69, evm.TU.supercontig_32.16, evm.TU.supercontig_321.4, evm.TU.supercontig_33.21, evm.TU.supercontig_334.1,
evm.TU.supercontig_36.158, evm.TU.supercontig_4.169, evm.TU.supercontig_4.57, evm.TU.supercontig_44.136, evm.TU.supercontig_44.23, evm.TU.supercontig_45.54, evm.TU.supercontig_46.134, evm.TU.supercontig_462.2, evm.TU.supercontig_47.1, evm.TU.supercontig_5.70, evm.TU.supercontig_50.16, evm.TU.supercontig_53.47, evm.TU.supercontig_6.294, evm.TU.supercontig_62.10, evm.TU.supercontig_62.164, evm.TU.supercontig_7.203, evm.TU.supercontig_72.65, evm.TU.supercontig_77.2, evm.TU.supercontig_79.44, evm.TU.supercontig_850.1, evm.TU.supercontig_87.71, evm.TU.supercontig_881.2, evm.TU.supercontig_9.133, evm.TU.supercontig_9.86, evm.TU.supercontig_92.110,
gevm.TU.contig_25091.3, gevm.TU.contig_30706.1, gevm.TU.contig_34124.1

Regulon: evm.TU.supercontig_2.123 targets
